L-isoleucine biosynthesis in Sinorhizobium glycinis

Class: Amino-acid biosynthesis. Proteins placed by automatic annotation (unreviewed entries).

Sub-pathway: 2-oxobutanoate from L-threonine
Step 1 of 1: threonine ammonia-lyase (EC 4.3.1.19). Genes: ilvA (AU381_14900, A0A178Y4J4)
  L-threonine = 2-oxobutanoate + NH4(+) [RHEA:22108]

Sub-pathway: 2-oxobutanoate from pyruvate
Step 1 of 3: (R)-citramalate synthase (EC 2.3.3.21). Genes: AU381_01470 (A0A178XZE3)
  pyruvate + acetyl-CoA + H2O = (3R)-citramalate + CoA + H(+) [RHEA:19045]

Sub-pathway: L-isoleucine from 2-oxobutanoate
Step 1 of 4: acetolactate synthase (EC 2.2.1.6). Genes: AU381_23605 (A0A178XTP4), AU381_23610 (A0A178XVM2)
  2 pyruvate + H(+) = (2S)-2-acetolactate + CO2 [RHEA:25249]
Step 2 of 4: ketol-acid reductoisomerase (NADP(+)) (EC 1.1.1.86); ketol-acid reductoisomerase [NAD(P)(+)] (EC 1.1.1.383). Genes: ilvC (AU381_16950, A0A178XKX0)
  (2R)-2,3-dihydroxy-3-methylbutanoate + NADP(+) = (2S)-2-acetolactate + NADPH + H(+) [RHEA:22068]
  (2R,3R)-2,3-dihydroxy-3-methylpentanoate + NADP(+) = (S)-2-ethyl-2-hydroxy-3-oxobutanoate + NADPH + H(+) [RHEA:13493]
Step 3 of 4: dihydroxy-acid dehydratase (EC 4.2.1.9). Genes: ilvD (AU381_13560, A0A178XRN8)
  (2R,3R)-2,3-dihydroxy-3-methylpentanoate = (S)-3-methyl-2-oxopentanoate + H2O [RHEA:27694]
  (2R)-2,3-dihydroxy-3-methylbutanoate = 3-methyl-2-oxobutanoate + H2O [RHEA:24809]
Step 4 of 4: branched-chain-amino-acid transaminase (EC 2.6.1.42). Genes: AU381_06100 (A0A178Y263)
  L-isoleucine + 2-oxoglutarate = (S)-3-methyl-2-oxopentanoate + L-glutamate [RHEA:24801]
  L-valine + 2-oxoglutarate = 3-methyl-2-oxobutanoate + L-glutamate [RHEA:24813]
  L-leucine + 2-oxoglutarate = 4-methyl-2-oxopentanoate + L-glutamate [RHEA:18321]
